Fatty Acid Degradation in unclassified Collinsella (metagenomic species pangenome msp_1436)
Subsystem of Gut microbiome atlas model msp_1436, a genome-scale metabolic model of unclassified Collinsella (metagenomic species pangenome msp_1436). It holds 4 reactions.
The model file names no subsystems; reactions are grouped by the subsystem or pathway that their identifiers have in BiGG, VMH, KEGG or MetaCyc, so a group may be only a fragment of its pathway.

- NADH + H+ + Acetoacetyl-CoA → NAD + (S)-3-Hydroxybutyryl-CoA in the cytosol. (S)-3-Hydroxybutanoyl-CoA:NAD+ oxidoreductase (EC 1.1.1.35, 1.1.1.211), no gene assigned.
- (S)-3-Hydroxybutyryl-CoA ⇌ H2O + Crotonyl-CoA in the cytosol. (S)-3-Hydroxybutanoyl-CoA hydro-lyase (EC 4.2.1.17), no gene assigned.
- (S)-3-Hydroxybutyryl-CoA ⇌ (R)-3-Hydroxybutanoyl-CoA in the cytosol. (S)-3-Hydroxybutanoyl-CoA 3-epimerase (EC 5.1.2.3), no gene assigned.
- NADH + H+ + RCHO → NAD + 1-Alcohol in the cytosol. primary_alcohol:NAD+ oxidoreductase (EC 1.1.1.1, 1.1.1.71), no gene assigned.